5-phospho-alpha-D-ribose 1-diphosphate biosynthesis in Paraburkholderia atlantica

Class: Metabolic intermediate biosynthesis. Proteins placed by automatic annotation (unreviewed entries).

Sub-pathway: 5-phospho-alpha-D-ribose 1-diphosphate from D-ribose 5-phosphate (route I)
Step 1 of 1: ribose-phosphate diphosphokinase (EC 2.7.6.1). Genes: prs (HDG40_005481, A0A7W8UYY3)
  D-ribose 5-phosphate + ATP = 5-phospho-alpha-D-ribose 1-diphosphate + AMP + H(+) [RHEA:15609]

Sub-pathway: 5-phospho-alpha-D-ribose 1-diphosphate from D-ribose 5-phosphate (route II)
Step 3 of 3: ribose 1,5-bisphosphate phosphokinase (EC 2.7.4.23). Genes: phnN (HDG40_003737, A0A6I1PSZ3), phnN (HDG40_002149, A0A7W8Q622)
  alpha-D-ribose 1,5-bisphosphate + ATP = 5-phospho-alpha-D-ribose 1-diphosphate + ADP [RHEA:20109]
